Organism: Homo sapiens
Evidence: text mining, prediction, high-throughput screens or automatic expansion of pathway diagrams; not curated as such by hand

Text-mined or predicted regulation:
Transcription factors without a cited paper, each regulates transcription of [this gene product]: CEBPA, CTCF, EGR1, ETS1, HNF4A [PAZAR, DoRothEA confidence D]; JUND, SMARCC1, STAT1, STAT3, TFAP2A, TFAP2C [ENCODE-distal]

Target: ZC4H2
Identifier: Q9NQZ6
Protein name: Zinc finger C4H2 domain-containing protein